(R)-pantothenate biosynthesis in Allochromatium warmingii

Class: Cofactor biosynthesis. Proteins placed by automatic annotation (unreviewed entries).

Sub-pathway: (R)-pantoate from 3-methyl-2-oxobutanoate
Step 1 of 2: 3-methyl-2-oxobutanoate hydroxymethyltransferase (EC 2.1.2.11). Genes: panB (SAMN05421644_11037, A0A1H3DY28)
  (6R)-5,10-methylene-5,6,7,8-tetrahydrofolate + 3-methyl-2-oxobutanoate + H2O = 2-dehydropantoate + (6S)-5,6,7,8-tetrahydrofolate [RHEA:11824]
Step 2 of 2: 2-dehydropantoate 2-reductase (EC 1.1.1.169). Genes: SAMN05421644_12111 (A0A1H3FX38)
  (R)-pantoate + NADP(+) = 2-dehydropantoate + NADPH + H(+) [RHEA:16233]

Sub-pathway: beta-alanine from L-aspartate
Step 1 of 1: aspartate 1-decarboxylase (EC 4.1.1.11). Genes: panD (SAMN05421644_11039, A0A1H3DWC5)
  L-aspartate + H(+) = beta-alanine + CO2 [RHEA:19497]

Sub-pathway: (R)-pantothenate from (R)-pantoate and beta-alanine
Step 1 of 1: pantoate--beta-alanine ligase (AMP-forming) (EC 6.3.2.1). Genes: panC (SAMN05421644_11038, A0A1H3DW90)
  (R)-pantoate + beta-alanine + ATP = (R)-pantothenate + AMP + diphosphate + H(+) [RHEA:10912]
